Organism: Actinidia chinensis
Source: MapMan bin assignment (PLAZA 5.0)

Component (15):
Actinidia03873, Actinidia03981, Actinidia09348, Actinidia13486, Actinidia16336, Actinidia19398, Actinidia23975, Actinidia25222, Actinidia26036, Actinidia31069, Actinidia32173, Actinidia32364, Actinidia37759, Actinidia39090, Actinidia39688

Component (13):
Actinidia09163, Actinidia35401, Actinidia05004, Actinidia06608, Actinidia40270, Actinidia39255, Actinidia05274, Actinidia23647, Actinidia24841, Actinidia05011, Actinidia28944, Actinidia26628, Actinidia12205

Component (8):
Actinidia02020, Actinidia05216, Actinidia08512, Actinidia08878, Actinidia23504, Actinidia24973, Actinidia36811, Actinidia40155

MapMan bin: RNA biosynthesis > transcriptional regulation > NF-Y transcription factor complex
Identifier: 15.5.49
Parent bin: RNA biosynthesis > transcriptional regulation
Child terms with annotated genes: RNA biosynthesis > transcriptional regulation > NF-Y transcription factor complex > component NF-YA (15); RNA biosynthesis > transcriptional regulation > NF-Y transcription factor complex > component NF-YB (13); RNA biosynthesis > transcriptional regulation > NF-Y transcription factor complex > component NF-YC (8)
